Organism: Candidatus Vesicomyidisocius calyptogenae. Proteins placed by automatic annotation (unreviewed entries).

Sub-pathway: D-glyceraldehyde 3-phosphate and glycerone phosphate from D-glucose
Step 2 of 4: glucose-6-phosphate isomerase (EC 5.3.1.9). Genes: pgi (COSY_0810, A5CVU4)
  alpha-D-glucose 6-phosphate = beta-D-fructose 6-phosphate [RHEA:11816]
Step 3 of 4: diphosphate--fructose-6-phosphate 1-phosphotransferase (EC 2.7.1.90). Genes: pfkA (COSY_0098, A5CXT5)
  beta-D-fructose 6-phosphate + diphosphate = beta-D-fructose 1,6-bisphosphate + phosphate + H(+) [RHEA:13613]
Step 4 of 4: fructose-bisphosphate aldolase (EC 4.1.2.13). Genes: fbaA (COSY_0074, A5CXV1)
  beta-D-fructose 1,6-bisphosphate = D-glyceraldehyde 3-phosphate + dihydroxyacetone phosphate [RHEA:14729]

Sub-pathway: pyruvate from D-glyceraldehyde 3-phosphate
Step 5 of 5: pyruvate kinase (EC 2.7.1.40). Genes: COSY_0073 (A5CXV0)
  pyruvate + ATP = phosphoenolpyruvate + ADP + H(+) [RHEA:18157]

Pathway: glycolysis (carbohydrate degradation) in Candidatus Vesicomyidisocius calyptogenae.
